RNA biosynthesis > RNA polymerase II-dependent transcription > transcription co-activation > TFIId complex > component TAF7
Spirodela polyrhiza, MapMan bin assignment (MapMan store resource 545)

Identifier: 15.3.4.2.5
Parent bin: RNA biosynthesis > RNA polymerase II-dependent transcription > transcription co-activation > TFIId complex

Genes assigned to this bin (2):
- spipo27g0005100
- spipo7g0034800
